Complex: Predicted complex RTT10-TRM7
Organism: Saccharomyces cerevisiae S288C
Complex Portal accession: CPX-27156

Components:
1. TRM7 (tRNA (cytidine(32)/guanosine(34)-2'-O)-methyltransferase, UniProt P38238)
2. RTT10 (tRNA (34-2'-O)-methyltransferase regulator RTT10, UniProt Q08924)

Evidence: machine learning method evidence used in automatic assertion (ECO:0008004)